Adenosylcobalamin biosynthesis in Hymenobacter lapidarius

Class: Cofactor biosynthesis. Proteins placed by automatic annotation (unreviewed entries).

Sub-pathway: adenosylcobalamin from cob(II)yrinate a,c-diamide
Step 2 of 7: corrinoid adenosyltransferase (EC 2.5.1.17). Genes: BEN47_08565 (A0A1G1TD57)
  2 cob(II)yrinate a,c diamide + reduced [electron-transfer flavoprotein] + 2 ATP = 2 adenosylcob(III)yrinate a,c-diamide + 2 triphosphate + oxidized [electron-transfer flavoprotein] + 3 H(+) [RHEA:11528]
  2 cob(II)alamin + reduced [electron-transfer flavoprotein] + 2 ATP = 2 adenosylcob(III)alamin + 2 triphosphate + oxidized [electron-transfer flavoprotein] + 3 H(+) [RHEA:28671]
